Fggy
Organism: Mus musculus (translated from human by orthology)
Evidence: text mining, prediction, high-throughput screens or automatic expansion of pathway diagrams; not curated as such by hand
Identifier: A2AJL3
Protein name: FGGY carbohydrate kinase domain-containing protein

Text-mined or predicted regulation:
- Ar (Androgen receptor) regulates transcription of Fggy [HTRIdb, ReMap, DoRothEA confidence D; PMID 20610535]
- Transcription factors without a cited paper, each regulates transcription of Fggy: Ahr, Arid2, Arid3a, Arnt, Ascl1, Atf1, Atf3, Atf7, Bmal1, Cdx2, Cebpb, Cebpd, Creb1, E2f7, Ebf1, Elf3, Epas1, Erg, Etv1, Etv4, Fli1, Fosl1, Fosl2, Foxa2, Foxj2, Foxo1, Foxp1, Gabpa, Gata1, Gm28047, Grhl2, Gtf2b, Hif1a, Hnf4g, Hoxb13, Ikzf1, Irf4, Jun, Junb, Jund, Klf4, Klf6, Lyl1, Mafb, Maff, Mafg, Mafk, Max, Meis1, Meis2, Myb, Mybl2, Myc, Mycn, Myod1, Nanog, Nfe2, Nfe2l2, Nfic, Nfkb1, Nfkb2, Nme2, Nr2f2, Nr2f6, Nr3c1, Nr4a1, Onecut1, Pax6, Pbx2, Pdx1, Pgr, Pknox1, Pou4f2, Pou5f1, Prox1, Rela, Relb, Runx2, Runx3, Rxra, Satb1, Setdb1, Six2, Smad3, Sox11, Sox13, Sox6, Sp1, Spib, Stat5a, Stat5b, Tbx21, Tcf12, Tcf4, Tead4, Terf1, Terf2, Tfap4, Tp63, Tp73, Twist1, Usf1, Usf2, Yy1, Zfp273, Zfp457, Zfp58, Zfp595, Zfp644, Zfp708, Zfp738, Zfp85, Znf143, Znf24, Znf318, Znf728, Znf750 [ReMap, DoRothEA confidence D]; Batf, Mxi1 [HOCOMOCO, ReMap, DoRothEA confidence C]; Cebpa, Fos, Foxa1, Gata2, Gata3, Hnf4a, Mitf, Runx1, Sox2, Spi1, Vdr [PAZAR, ReMap, DoRothEA confidence B]; Cebpg [ARACNe-GTEx, ReMap, DoRothEA confidence C]; Ctcf, E2f1, E2f4, Egr1, Ets1, Tfap2c [PAZAR, DoRothEA confidence D]; Sox10 [JASPAR, ReMap, DoRothEA confidence C]; Znf263 [ENCODE-proximal, HOCOMOCO, JASPAR, PAZAR, DoRothEA confidence C]